MapMan bin: Protein translocation > mitochondrion > inner mitochondrion membrane TIM22 insertion system > component Tim8
Species: Oropetium thomaeum
Database: MapMan bin assignment (PLAZA 5.0)
Identifier: 23.2.4.2
Parent bin: Protein translocation > mitochondrion > inner mitochondrion membrane TIM22 insertion system

Genes assigned to this bin (2):
- Ot_Chr2_g11043
- Ot_Chr9_g14664
